Gluconeogenesis in Paraliobacillus ryukyuensis

Class: Carbohydrate biosynthesis. Proteins placed by automatic annotation (unreviewed entries).

Member: fructose-bisphosphatase (EC 3.1.3.11). Genes: fbp (DES48_1088, A0A366DYX3)
  beta-D-fructose 1,6-bisphosphate + H2O = beta-D-fructose 6-phosphate + phosphate [RHEA:11064]
Member: glucose-6-phosphate isomerase (EC 5.3.1.9). Genes: pgi (DES48_106136, A0A366E9G6)
  alpha-D-glucose 6-phosphate = beta-D-fructose 6-phosphate [RHEA:11816]
Member: triose-phosphate isomerase (EC 5.3.1.1). Genes: tpiA (DES48_10642, A0A366E6T4)
  D-glyceraldehyde 3-phosphate = dihydroxyacetone phosphate [RHEA:18585]
Member: L-serine ammonia-lyase (EC 4.3.1.17). Genes: DES48_101581 (A0A366EHF9)
  L-serine = pyruvate + NH4(+) [RHEA:19169]
